One subsystem of EMBL GEMs Bacillus alcalophilus ATCC 27647 CGMCC 1 3604 AV1934, a genome-scale metabolic model of Bacillus alcalophilus ATCC 27647 CGMCC 1 3604 AV1934: 24 reactions and 21 genes.
The model file names no subsystems; reactions are grouped by the subsystem or pathway that their identifiers have in BiGG, VMH, KEGG or MetaCyc, so a group may be only a fragment of its pathway.

reaction | equation | compartment | EC | gene rule | PMID
Acetylornithine deacetylase | N2-Acetyl-L-ornithine + H2O → Acetate + L Ornithine | cytosol | 3.5.1.14, 3.5.1.16 | WP_003321971.1 | -
N6 acetyl LL 2 6 diaminoheptanedioate amidohydrolase | H2O + N6 Acetyl LL 2 6 diaminopimelate ⇌ LL-2,6-Diaminoheptanedioate + Acetate | cytosol | - | WP_003324315.1 | -
Ornithine carbamoyltransferase | Carbamoyl phosphate + L Ornithine ⇌ L-Citrulline + H+ + Phosphate | cytosol | 2.1.3.3 | WP_003323824.1 | -
Ornithine transacetylase | N2-Acetyl-L-ornithine + L-Glutamate ⇌ N-Acetyl-L-glutamate + L Ornithine | cytosol | 2.3.1.35 | WP_052044364.1 | -
Tetrahydrodipicolinate acetyltransferase | Acetyl-CoA + H2O + 2,3,4,5-Tetrahydrodipicolinate → CoA + N Acetyl L 2 amino 6 oxopimelate | cytosol | 2.3.1.-, 2.3.1.89 | WP_003324318.1 | -
Acetyl L L diaminopimelate aminotransferase | L-Glutamate + N Acetyl L 2 amino 6 oxopimelate → 2-Oxoglutarate + N6 Acetyl LL 2 6 diaminopimelate | cytosol | - | WP_004427535.1 | -
Arginase | L-Arginine + H2O → Urea + L Ornithine | cytosol | 3.5.3.1 | WP_040323997.1 | -
Dihydroxy acid dehydratase  2 3 dihydroxy 3 methylpentanoate | (R)-2,3-Dihydroxy-3-methylpentanoate → H2O + R 2 Oxo 3 methylpentanoate | cytosol | - | WP_003323883.1 | -
Isoleucine dehydrogenase | H2O + L-Isoleucine + NAD+ ⇌ H+ + NADH + Ammonium + R 2 Oxo 3 methylpentanoate | cytosol | 1.4.1.20, 1.4.1.9 | WP_003323225.1 | -
2 3 diketo 5 methylthiopentyl 1 phosphate enolase | 2,3-diketo-5-methylthio-1-phosphopentane ⇌ H+ + 2 hydroxy 3 keto 5 methylthiopentenyl 1 phosphate | cytosol | 3.1.3.77, 5.3.2.5 | WP_040324260.1 | -
2 hydroxy 3 keto 5 methylthiopentenyl 1 phosphate phophatase | H2O + 2 hydroxy 3 keto 5 methylthiopentenyl 1 phosphate → H+ + Phosphate + 1 2 dihydroxy 3 keto 5 methylthiopentene | cytosol | - | - | -
Imidazole glycerol 3 phosphate synthase | L-Glutamine + 5-[(5-phospho-1-deoxyribulos-1-ylamino)methylideneamino]-1-(5-phosphoribosyl)imidazole-4-carboxamide → 5-Amino-1-(5-Phospho-D-ribosyl)imidazole-4-carboxamide + D-erythro-1-(Imidazol-4-yl)glycerol 3-phosphate + L-Glutamate + 2 H+ | cytosol | 2.4.2.-, 4.1.3.-, 4.3.2. | WP_003321869.1 | -
Imidazoleglycerol phosphate dehydratase | D-erythro-1-(Imidazol-4-yl)glycerol 3-phosphate + H+ → H2O + 3-(Imidazol-4-yl)-2-oxopropyl phosphate | cytosol | 4.2.1.19 | WP_003321865.1 | -
Histidinol phosphate transaminase | L-Glutamate + 3-(Imidazol-4-yl)-2-oxopropyl phosphate → 2-Oxoglutarate + H+ + L-Histidinol phosphate | cytosol | 2.6.1.9 | WP_003321867.1 or WP_003323153.1 | -
Imidazolonepropionase | H2O + 4-Imidazolone-5-propanoate → N-Formimidoyl-L-glutamate | cytosol | 3.5.2, 3.5.2.7 | WP_003320741.1 | -
Formimidoylglutamase | H2O + N-Formimidoyl-L-glutamate → L-Glutamate + Formamide | cytosol | 3.5.3.8 | WP_003320740.1 | -
Methylmalonate semialdehyde dehydrogenase  acylating | CoA + NAD+ + S Methylmalonate semialdehyde → CO2 + NADH + Propanoyl-CoA | cytosol | - | - | -
Phosphoribosyl AMP cyclohydrolase | H+ + H2O + 1-(5-Phosphoribosyl)-AMP → 1-(5-Phosphoribosyl)-5-[(5-phosphoribosylamino)methylideneamino]imidazole-4-carboxamide | cytosol | 3.5.4.19 | WP_003321870.1 | -
O succinylhomoserine lyase  methanethiol | O-Succinyl-L-homoserine + Methanethiol → H+ + L-Methionine + Succinate | cytosol | 4.2.99.9 | WP_003323195.1 | -
L methionine R oxide  H2O2 | Hydrogen peroxide + L-Methionine → H2O + L methionine R oxide | cytosol | - | WP_003323945.1 | -
L methionine R oxide reductase  trdrd | Reduced thioredoxin + L methionine R oxide → H2O + L-Methionine + Oxidized thioredoxin | cytosol | - | WP_003323945.1 | -
L methionine S oxide reductase  H2O2 | Hydrogen peroxide + L-Methionine → H2O + L Methionine S oxide | cytosol | - | WP_003323943.1 | -
L methionine S oxide reductase  trdrd | Reduced thioredoxin + L Methionine S oxide → H2O + L-Methionine + Oxidized thioredoxin | cytosol | 1.8.4.13, 1.8.4.14 | WP_003323943.1 | -
2 keto 4 methylthiobutyrate transamination | L-Aspartate + 2-keto-4-methylthiobutyrate → L-Methionine + Oxaloacetate | cytosol | - | WP_003322869.1 | -

Subsystem: Amino acids and related molecules